Selenocysteinyl-tRNA(Sec) biosynthesis in Cyphellophora attinorum

Class: Aminoacyl-tRNA biosynthesis. Proteins placed by automatic annotation (unreviewed entries).

Other members. Genes: AB675_9163 (A0A0N0NNK5)
